A KEGG organism pathway
Organism: Nocardiopsis gilva (Prokaryotes > Bacteria > Actinomycetota > Nocardiopsis)
Derived from the reference map by orthology, which does not show that the pathway is active here.

[Genes]
* CDO52_18965: single-stranded DNA-binding protein [K03111]
* CDO52_01955: single-stranded DNA-binding protein [K03111]
* CDO52_09265: single-stranded DNA-binding protein [K03111]
* CDO52_02105: DNA replication and repair protein RecF [K03629]
* CDO52_20125: DNA repair protein RecO [K03584]
* CDO52_01580: recombination protein RecR [K06187]
* recA (CDO52_20610): DNA recombination/repair protein RecA [K03553]
* CDO52_19270: Holliday junction branch migration protein RuvA [K03550]
* CDO52_19265: Holliday junction branch migration DNA helicase RuvB [K03551; EC 5.6.2.4]
* CDO52_19275: crossover junction endodeoxyribonuclease RuvC [K01159; EC 3.1.21.10]
* CDO52_03910: transcriptional regulator [K03655; EC 5.6.2.4]
* CDO52_08780: ATP-dependent DNA helicase RecG [K03655; EC 5.6.2.4]
* CDO52_07435: ATP-dependent RecD-like DNA helicase [K03581; EC 3.1.11.5]
* CDO52_12285: DNA polymerase III subunit alpha [K02337; EC 2.7.7.7]
* CDO52_02095: DNA polymerase III subunit beta [K02338; EC 2.7.7.7]
* CDO52_02770: DNA polymerase III subunit beta [K02338; EC 2.7.7.7]
* CDO52_01630: DNA polymerase III subunit gamma and tau [K02343; EC 2.7.7.7]
* holA (CDO52_09930): DNA polymerase III subunit delta [K02340; EC 2.7.7.7]
* CDO52_25890: DNA polymerase III subunit delta' [K02341; EC 2.7.7.7]
* CDO52_08410: DNA polymerase III subunit epsilon [K02342; EC 2.7.7.7]
* CDO52_11505: endonuclease [K02342; EC 2.7.7.7]
* CDO52_25840: DNA polymerase III subunit epsilon [K02342; EC 2.7.7.7]
* CDO52_11890: primosome assembly protein PriA [K04066; EC 5.6.2.4]

Name of this pathway: Homologous recombination - Nocardiopsis gilva
KEGG pathway ngv03440
Class: Genetic Information Processing > Replication and repair
